Organism: Tripterygium wilfordii
Source: MapMan bin assignment (PLAZA 5.0)

Genes assigned to this bin (1):
- TWI56G0230

MapMan bin: Coenzyme metabolism > tetrapyrrol biosynthesis > uroporphyrinogen III formation > uroporphyrinogen III synthase
Identifier: 7.12.2.3
Parent bin: Coenzyme metabolism > tetrapyrrol biosynthesis > uroporphyrinogen III formation
